A KEGG organism pathway
Organism: Shewanella yunxiaonensis (Prokaryotes > Bacteria > other Gammaproteobacteria > Shewanella)
Genes are placed on KEGG's reference pathway by orthology. The organism may not use every step.

Reaction sequence 1
Step 1: D-Fructose 6-phosphate => D-Glucosamine 6-phosphate. L-Glutamine + D-Fructose 6-phosphate <=> L-Glutamate + D-Glucosamine 6-phosphate (R00768, EC 2.6.1.16). Catalysed by glutamine---fructose-6-phosphate transaminase (isomerizing): glmS (KDN34_17320).
Step 2: D-Glucosamine 6-phosphate <=> alpha-D-Glucosamine 1-phosphate. alpha-D-Glucosamine 1-phosphate <=> D-Glucosamine 6-phosphate (R02060, EC 5.4.2.10). Catalysed by phosphoglucosamine mutase: glmM (KDN34_03975), glmM (KDN34_05510).
Step 3: alpha-D-Glucosamine 1-phosphate => N-Acetyl-alpha-D-glucosamine 1-phosphate. Acetyl-CoA + alpha-D-Glucosamine 1-phosphate <=> CoA + N-Acetyl-alpha-D-glucosamine 1-phosphate (R05332, EC 2.3.1.157). Catalysed by bifunctional UDP-N-acetylglucosamine pyrophosphorylase / glucosamine-1-phosphate N-acetyltransferase: glmU (KDN34_17330).
Step 4: N-Acetyl-alpha-D-glucosamine 1-phosphate => UDP-N-acetyl-alpha-D-glucosamine. UTP + N-Acetyl-alpha-D-glucosamine 1-phosphate <=> Diphosphate + UDP-N-acetyl-alpha-D-glucosamine (R00416, EC 2.7.7.23). Catalysed by bifunctional UDP-N-acetylglucosamine pyrophosphorylase / glucosamine-1-phosphate N-acetyltransferase: glmU.
Step 5: UDP-N-acetyl-alpha-D-glucosamine => UDP-N-acetyl-3-(1-carboxyvinyl)-D-glucosamine. Phosphoenolpyruvate + UDP-N-acetyl-alpha-D-glucosamine <=> UDP-N-acetyl-3-(1-carboxyvinyl)-D-glucosamine + Orthophosphate (R00660, EC 2.5.1.7). Catalysed by UDP-N-acetylglucosamine 1-carboxyvinyltransferase: murA (KDN34_02410).
Step 6: UDP-N-acetyl-3-(1-carboxyvinyl)-D-glucosamine => UDP-N-acetylmuramate. UDP-N-acetylmuramate + NAD+ <=> UDP-N-acetyl-3-(1-carboxyvinyl)-D-glucosamine + NADH + H+ (R03191, EC 1.3.1.98). Catalysed by UDP-N-acetylmuramate dehydrogenase: murB (KDN34_00850). Alternatively: UDP-N-acetylmuramate + NADP+ <=> UDP-N-acetyl-3-(1-carboxyvinyl)-D-glucosamine + NADPH + H+ (R03192, EC 1.3.1.98). Catalysed by UDP-N-acetylmuramate dehydrogenase: murB.

Reaction sequence 2
Step 1: 1,6-Anhydro-N-acetyl-beta-muramate => N-Acetylmuramic acid 6-phosphate. ATP + 1,6-Anhydro-N-acetyl-beta-muramate + H2O <=> ADP + N-Acetylmuramic acid 6-phosphate (R12755, EC 2.7.1.170). Catalysed by anhydro-N-acetylmuramic acid kinase: KDN34_12090.
Step 2: N-Acetylmuramic acid 6-phosphate => N-Acetylmuramate. N-Acetylmuramic acid 6-phosphate + H2O <=> N-Acetylmuramate + Orthophosphate (R11785, EC 3.1.3.105). Catalysed by N-acetyl-D-muramate 6-phosphate phosphatase: KDN34_08980.
Step 3: N-Acetylmuramate => N-Acetylmuramic acid alpha-1-phosphate. N-Acetylmuramate + ATP <=> N-Acetylmuramic acid alpha-1-phosphate + ADP (R11024, EC 2.7.1.221). Catalysed by N-acetylmuramate 1-kinase: KDN34_03810.
Step 4: N-Acetylmuramic acid alpha-1-phosphate => UDP-N-acetylmuramate. N-Acetylmuramic acid alpha-1-phosphate + UTP <=> UDP-N-acetylmuramate + Diphosphate (R11025, EC 2.7.7.99). Catalysed by N-acetyl-alpha-D-muramate 1-phosphate uridylyltransferase: KDN34_03815.

Reaction sequence 3
Step 1: alpha-D-Galactose => alpha-D-Galactose 1-phosphate. ATP + alpha-D-Galactose <=> ADP + alpha-D-Galactose 1-phosphate (R01092, EC 2.7.1.6). Catalysed by galactokinase: galK (KDN34_07500), galK (KDN34_14815).
Step 2: alpha-D-Galactose 1-phosphate <=> UDP-alpha-D-galactose. UDP-glucose + alpha-D-Galactose 1-phosphate <=> D-Glucose 1-phosphate + UDP-alpha-D-galactose (R00955, EC 2.7.7.12). Catalysed by UDPglucose--hexose-1-phosphate uridylyltransferase: KDN34_07495.

Reaction sequence 4
Step 1: UDP-glucose => UDP-glucuronate. UDP-glucose + H2O + 2 NAD+ <=> UDP-glucuronate + 2 NADH + 2 H+ (R00286, EC 1.1.1.22). Catalysed by UDPglucose 6-dehydrogenase: KDN34_05700.
Step 2: UDP-glucuronate <=> UDP-D-galacturonate (R01385, EC 5.1.3.6). Catalysed by UDP-glucuronate 4-epimerase: KDN34_05705.

Reaction sequence 5 (genes listed for only part of it)
Step 1: alpha-D-Glucose => alpha-D-Glucose 6-phosphate. Reaction R01786 or R02189. No gene is listed for this step.
Step 2: alpha-D-Glucose 6-phosphate <=> D-Glucose 1-phosphate. D-Glucose 1-phosphate <=> alpha-D-Glucose 6-phosphate (R00959, EC 5.4.2.2). Catalysed by phosphoglucomutase: pgm (KDN34_08855).
Step 3: D-Glucose 1-phosphate <=> UDP-glucose. UTP + D-Glucose 1-phosphate <=> Diphosphate + UDP-glucose (R00289, EC 2.7.7.9). Catalysed by UTP--glucose-1-phosphate uridylyltransferase: galU (KDN34_05865).

Further reactions
* D-Mannose 6-phosphate <=> D-Mannose 1-phosphate (R01818, EC 5.4.2.8). Catalysed by phosphomannomutase: KDN34_06715.
* UDP-glucose <=> UDP-alpha-D-galactose (R00291, EC 5.1.3.2). Catalysed by UDP-glucose 4-epimerase: galE (KDN34_05860), KDN34_07490.
* N-Acetyl-D-glucosamine => N-Acetyl-D-glucosamine 6-phosphate. Protein N(pi)-phospho-L-histidine + N-Acetyl-D-glucosamine <=> Protein histidine + N-Acetyl-D-glucosamine 6-phosphate (R05199, EC 2.7.1.193). Catalysed by sugar PTS system EIIA component: crr (KDN34_08410).
* N-Acetyl-D-glucosamine => N-Acetyl-alpha-D-glucosamine 1-phosphate. N-Acetyl-D-glucosamine + ATP <=> N-Acetyl-alpha-D-glucosamine 1-phosphate + ADP (R08968, EC 2.7.1.162, 2.7.1.-). Catalysed by N-acetylmuramate 1-kinase: KDN34_03810.
* Chitobiose => N-Acetyl-D-glucosamine. Chitobiose + H2O <=> 2 N-Acetyl-D-glucosamine (R00022, EC 3.2.1.52). Catalysed by beta-N-acetylhexosaminidase: nagZ (KDN34_06325).
* N-Acetylmuramate => N-Acetylmuramic acid 6-phosphate. N-Acetylmuramate + Protein N(pi)-phospho-L-histidine <=> N-Acetylmuramic acid 6-phosphate + Protein histidine (R08559, EC 2.7.1.192). Catalysed by sugar PTS system EIIA component: crr.
* alpha-D-Glucose 6-phosphate <=> beta-D-Fructose 6-phosphate (R02740, EC 5.3.1.9). Catalysed by glucose-6-phosphate isomerase: pgi (KDN34_04875).
* alpha-D-Glucose 6-phosphate <=> D-Fructose 6-phosphate (R13199, EC 5.3.1.9). Catalysed by glucose-6-phosphate isomerase: pgi.
* D-Glucose 1-phosphate <=> ADP-glucose. ATP + D-Glucose 1-phosphate <=> Diphosphate + ADP-glucose (R00948, EC 2.7.7.27). Catalysed by glucose-1-phosphate adenylyltransferase: glgC (KDN34_04185).
* D-Glucose 1-phosphate => dTDP-glucose. dTTP + D-Glucose 1-phosphate <=> Diphosphate + dTDP-glucose (R02328, EC 2.7.7.24). Catalysed by glucose-1-phosphate thymidylyltransferase: rfbA (KDN34_05420).
* D-Fructose => D-Fructose 6-phosphate. ATP + D-Fructose <=> ADP + D-Fructose 6-phosphate (R00760, EC 2.7.1.4). Catalysed by fructokinase: mak (KDN34_05820), KDN34_13245.
* D-Glucose => alpha-D-Glucose 6-phosphate. Protein N(pi)-phospho-L-histidine + D-Glucose <=> Protein histidine + alpha-D-Glucose 6-phosphate (R02738, EC 2.7.1.199). Catalysed by sugar PTS system EIIA component: crr; glucose PTS system EIICB or EIICBA component: KDN34_11650.

Compounds on the reference map, across all species
UDP-glucose; D-Glucose; UDP-N-acetyl-alpha-D-glucosamine; UDP-alpha-D-galactose; D-Fructose 6-phosphate; D-Fructose; GDP-mannose; D-Glucose 1-phosphate; CMP-N-acetylneuraminate; N-Acetyl-D-glucosamine; D-Mannose; UDP-glucuronate; D-Xylose; UDP-D-xylose; D-Glucuronate; UDP-N-acetyl-D-galactosamine; D-Arabinose; L-Arabinose; alpha-D-Glucose; N-Acetylneuraminate; D-Mannose 6-phosphate; GDP-L-fucose; D-Glucosamine; D-Galacturonate; D-Glucosamine 6-phosphate; N-Acetyl-D-glucosamine 6-phosphate; GDP-glucose; alpha-D-Galactose 1-phosphate; Chitin; ADP-glucose; CDP-glucose; UDP-D-galacturonate; D-Mannose 1-phosphate; N-Acetyl-D-mannosamine; alpha-D-Glucose 6-phosphate; Pectin; Chitosan; UDP-L-arabinose; GDP-D-mannuronate; alpha-D-Galactose; Ferricytochrome b5; Ferrocytochrome b5; L-Fucose; UDP-N-acetylmuramate; N-Acetyl-D-galactosamine; UDP-N-acetyl-D-mannosamine; CDP-4-dehydro-6-deoxy-D-glucose; GDP-4-dehydro-6-deoxy-D-mannose; UDP-apiose; Chitobiose; CDP-abequose; UDP-L-rhamnose; GDP-L-galactose; 1,4-beta-D-Xylan; Arabinan; N-Acetylmuramate; GDP-6-deoxy-D-talose; L-Fucose 1-phosphate; GDP-6-deoxy-D-mannose; N-Glycoloyl-neuraminate; CDP-3,6-dideoxy-D-glucose; CDP-3,6-dideoxy-D-mannose; CMP-N-glycoloylneuraminate; UDP-alpha-D-galactofuranose; beta-L-Arabinose 1-phosphate; 1-Phospho-alpha-D-galacturonate; UDP-4-dehydro-6-deoxy-D-glucose; N-Acetyl-D-mannosamine 6-phosphate; CDP-4-dehydro-3,6-dideoxy-D-glucose; N-Acetyl-alpha-D-glucosamine 1-phosphate; UDP-N-acetyl-2-amino-2-deoxy-D-glucuronate; UDP-2-acetamido-4-dehydro-2,6-dideoxyglucose; UDP-2-acetamido-4-amino-2,4,6-trideoxy-alpha-D-glucose; UDP-N-acetyl-3-(1-carboxyvinyl)-D-glucosamine; D-Glucuronate 1-phosphate; D-Glucosaminide; alpha-D-Glucosamine 1-phosphate; UDP-N-acetyl-D-mannosaminouronate; N-Acetylneuraminate 9-phosphate; D-Galactosamine 6-phosphate; UDP-6-sulfoquinovose; UDP-N-acetyl-D-galactosaminuronic acid; GDP-L-gulose; UDP-L-Ara4N; UDP-L-Ara4FN; UDP-L-Ara4O; Undecaprenyl phosphate alpha-L-Ara4FN; Undecaprenyl phosphate alpha-L-Ara4N; alpha-D-Arabinopyranose 1-phosphate; N-Acetylmuramic acid 6-phosphate; GDP-D-arabinopyranose; CDP-4-dehydro-3,6-dideoxy-D-glucose epimer; CDP-ascarylose; UDP-4-keto-rhamnose; N-Acetyl-alpha-D-galactosamine 1-phosphate; UDP-L-arabinofuranose; UDP-2,3-diacetamido-2,3-dideoxy-alpha-D-glucuronate; UDP-2,3-diacetamido-2,3-dideoxy-alpha-D-mannuronate; 1,6-Anhydro-N-acetyl-beta-muramate; UDP-2-acetamido-2,6-dideoxy-beta-L-arabino-hexos-4-ulose; UDP-4-amino-4,6-dideoxy-N-acetyl-beta-L-altrosamine; UDP-2,4-bis(acetamido)-2,4,6-trideoxy-beta-L-altropyranose; 2,4-Bis(acetamido)-2,4,6-trideoxy-beta-L-altropyranose; Pseudaminic acid; CMP-pseudaminic acid; UDP-N,N'-diacetylbacillosamine; UDP-2-acetamido-3-amino-2,3-dideoxy-alpha-D-glucuronate; UDP-2-acetamido-2-deoxy-alpha-D-ribo-hex-3-uluronate; N,N'-Diacetyllegionaminate; CMP-N,N'-diacetyllegionaminate; 2,4-Diacetamido-2,4,6-trideoxy-D-mannopyranose; GDP-4-amino-4,6-dideoxy-alpha-D-mannose; GDP-4-acetamido-4,6-dideoxy-alpha-D-mannose; 3-Deoxy-D-glycero-D-galacto-non-2-ulopyranosonate; N-Acetylmuramic acid alpha-1-phosphate; 3-Deoxy-D-glycero-D-galacto-non-2-ulopyranosonate 9-phosphate; CMP-3-deoxy-D-glycero-D-galacto-non-2-ulopyranosonate; alpha-D-Galactosamine 1-phosphate

Name of this pathway: Amino sugar and nucleotide sugar metabolism - Shewanella yunxiaonensis
KEGG pathway syk00520
Class: Metabolism > Carbohydrate metabolism

Modules complete in this genome
* UDP-Gal biosynthesis, Gal => UDP-Gal (M00554)
* UDP-GlcNAc biosynthesis, prokaryotes, Fru-6P => UDP-GlcNAc (M00909)
* UDP-MurNAc biosynthesis, Fru-6P => UDP-MurNAc (M00995)
* UDP-GlcA/GalA biosynthesis, UDP-Glc => UDP-GlcA => UDP-GalA (M00999)
* UDP-MurNAc biosynthesis, anhMurNAc => UDP-MurNAc (M00996)

Related pathways
* Glycolysis / Gluconeogenesis; Pentose and glucuronate interconversions; Fructose and mannose metabolism; Galactose metabolism; Ascorbate and aldarate metabolism; Starch and sucrose metabolism; Polyketide sugar unit biosynthesis; Acarbose and validamycin biosynthesis; Lipopolysaccharide biosynthesis; Peptidoglycan biosynthesis
